Pathway: Alanine, aspartate and glutamate metabolism - Bathymodiolus thermophilus thioautotrophic gill symbiont
KEGG pathway bthg00250
Organism: Bathymodiolus thermophilus thioautotrophic gill symbiont (Prokaryotes > Bacteria > other Gammaproteobacteria > unclassified Gammaproteobacteria)
Genes are placed on KEGG's reference pathway by orthology. The organism may not use every step.
Class: Metabolism > Amino acid metabolism

Reactions
  L-Glutamate <=> Ammonia + 2-Oxoglutarate. L-Glutamate + NADP+ + H2O <=> 2-Oxoglutarate + Ammonia + NADPH + H+ (R00248, EC 1.4.1.13). Catalysed by glutamate synthase (NADPH) large chain: MS2017_0134; glutamate synthase (NADPH) small chain: MS2017_1750.
  L-Glutamine + 2-Oxoglutarate => L-Glutamate. 2 L-Glutamate + NADP+ <=> L-Glutamine + 2-Oxoglutarate + NADPH + H+ (R00114, EC 1.4.1.13). Catalysed by glutamate synthase (NADPH) large chain: MS2017_0134; glutamate synthase (NADPH) small chain: MS2017_1750.
  L-Glutamate => L-Glutamine. ATP + L-Glutamate + Ammonia <=> ADP + Orthophosphate + L-Glutamine (R00253, EC 6.3.1.2). Catalysed by glutamine synthetase: MS2017_1177.
  L-Glutamine => Ammonia + L-Glutamate. L-Glutamine + H2O <=> L-Glutamate + Ammonia (R00256, EC 6.3.5.5). Catalysed by carbamoyl-phosphate synthase large subunit: MS2017_1754; carbamoyl-phosphate synthase small subunit: MS2017_1756.
  L-Glutamine => Carbamoyl phosphate. 2 ATP + L-Glutamine + HCO3- + H2O <=> 2 ADP + Orthophosphate + L-Glutamate + Carbamoyl phosphate (R00575, EC 6.3.5.5). Catalysed by carbamoyl-phosphate synthase large subunit: MS2017_1754; carbamoyl-phosphate synthase small subunit: MS2017_1756.
  L-Glutamine => D-Glucosamine 6-phosphate. L-Glutamine + D-Fructose 6-phosphate <=> L-Glutamate + D-Glucosamine 6-phosphate (R00768, EC 2.6.1.16). Catalysed by glutamine---fructose-6-phosphate transaminase (isomerizing): MS2017_1768.
  L-Glutamine => 5-Phosphoribosylamine. 5-Phosphoribosylamine + Diphosphate + L-Glutamate <=> L-Glutamine + 5-Phospho-alpha-D-ribose 1-diphosphate + H2O (R01072, EC 2.4.2.14). Catalysed by amidophosphoribosyltransferase: MS2017_0164.
  L-Alanine => Pyruvate. L-Alanine + Glyoxylate <=> Pyruvate + Glycine (R00369, EC 2.6.1.44). Catalysed by alanine-glyoxylate transaminase / serine-glyoxylate transaminase / serine-pyruvate transaminase: MS2017_1636.
  L-Aspartate <=> Oxaloacetate. L-Aspartate + 2-Oxoglutarate <=> Oxaloacetate + L-Glutamate (R00355, EC 2.6.1.1). Catalysed by aspartate aminotransferase: MS2017_1266.
  L-Aspartate => Oxaloacetate. L-Aspartate + H2O + Oxygen <=> Oxaloacetate + Ammonia + Hydrogen peroxide (R00357, EC 1.4.3.16). Catalysed by L-aspartate oxidase: MS2017_0224.
  L-Asparagine => L-Aspartate. L-Asparagine + H2O <=> L-Aspartate + Ammonia (R00485, EC 3.5.1.1). Catalysed by L-asparaginase: MS2017_0350.
  L-Aspartate <=> L-Asparagine. ATP + L-Aspartate + L-Glutamine + H2O <=> AMP + Diphosphate + L-Asparagine + L-Glutamate (R00578, EC 6.3.5.4). Catalysed by asparagine synthase (glutamine-hydrolysing): MS2017_1480.
  L-Aspartate => N6-(1,2-Dicarboxyethyl)-AMP. GTP + IMP + L-Aspartate <=> GDP + Orthophosphate + N6-(1,2-Dicarboxyethyl)-AMP (R01135, EC 6.3.4.4). Catalysed by adenylosuccinate synthase: MS2017_1228.
  N6-(1,2-Dicarboxyethyl)-AMP => Fumarate. N6-(1,2-Dicarboxyethyl)-AMP <=> Fumarate + AMP (R01083, EC 4.3.2.2). Catalysed by adenylosuccinate lyase: MS2017_0183.
  L-Aspartate => N-Carbamoyl-L-aspartate. Carbamoyl phosphate + L-Aspartate <=> Orthophosphate + N-Carbamoyl-L-aspartate (R01397, EC 2.1.3.2). Catalysed by aspartate carbamoyltransferase catalytic subunit: MS2017_0089.
  L-Aspartate => N-(L-Arginino)succinate. ATP + L-Citrulline + L-Aspartate <=> AMP + Diphosphate + N-(L-Arginino)succinate (R01954, EC 6.3.4.5). Catalysed by argininosuccinate synthase: MS2017_1873.
  N-(L-Arginino)succinate => Fumarate. N-(L-Arginino)succinate <=> Fumarate + L-Arginine (R01086, EC 4.3.2.1). Catalysed by argininosuccinate lyase: MS2017_0504.
